Organism: Oryza alta
Source: MapMan bin assignment (PLAZA 5.0)

Subgroup 1 (19):
GWHGAZTO052405, GWHGAZTO019419, GWHGAZTO071440, GWHGAZTO019771, GWHGAZTO033215, GWHGAZTO071057, GWHGAZTO089233, GWHGAZTO065949, GWHGAZTO082262, GWHGAZTO080347, GWHGAZTO030701, GWHGAZTO073386, GWHGAZTO014249, GWHGAZTO085845, GWHGAZTO098785, GWHGAZTO036960, GWHGAZTO030245, GWHGAZTO040728, GWHGAZTO079928

Subgroup 2 (25):
GWHGAZTO016550, GWHGAZTO019462, GWHGAZTO020526, GWHGAZTO020612, GWHGAZTO024030, GWHGAZTO026293, GWHGAZTO030283, GWHGAZTO037918, GWHGAZTO037999, GWHGAZTO038179, GWHGAZTO045484, GWHGAZTO068302, GWHGAZTO071099, GWHGAZTO072166, GWHGAZTO072248, GWHGAZTO073515, GWHGAZTO074199, GWHGAZTO076229, GWHGAZTO079973, GWHGAZTO086743, GWHGAZTO086815, GWHGAZTO086954, GWHGAZTO089108, GWHGAZTO092961, GWHGAZTO096114

GATA trancription families (50):
GWHGAZTO000476, GWHGAZTO002488, GWHGAZTO004247, GWHGAZTO005015, GWHGAZTO007207, GWHGAZTO008865, GWHGAZTO009755, GWHGAZTO010782, GWHGAZTO013865, GWHGAZTO015978, GWHGAZTO016557, GWHGAZTO019767, GWHGAZTO021954, GWHGAZTO022103, GWHGAZTO026022, GWHGAZTO026023, GWHGAZTO026558, GWHGAZTO027450, GWHGAZTO030735, GWHGAZTO032824, GWHGAZTO035767, GWHGAZTO036231, GWHGAZTO036360, GWHGAZTO039381, GWHGAZTO042810,
GWHGAZTO054911, GWHGAZTO056574, GWHGAZTO057337, GWHGAZTO059513, GWHGAZTO061220, GWHGAZTO062036, GWHGAZTO062917, GWHGAZTO065774, GWHGAZTO067783, GWHGAZTO068308, GWHGAZTO068932, GWHGAZTO071434, GWHGAZTO072947, GWHGAZTO073527, GWHGAZTO075971, GWHGAZTO076444, GWHGAZTO077332, GWHGAZTO080345, GWHGAZTO080391, GWHGAZTO081862, GWHGAZTO084702, GWHGAZTO085154, GWHGAZTO085257, GWHGAZTO089100, GWHGAZTO090457

Subgroup 4 (16):
GWHGAZTO001177, GWHGAZTO009316, GWHGAZTO009317, GWHGAZTO015949, GWHGAZTO019748, GWHGAZTO022787, GWHGAZTO025759, GWHGAZTO030663, GWHGAZTO042121, GWHGAZTO044669, GWHGAZTO061635, GWHGAZTO067757, GWHGAZTO071414, GWHGAZTO075702, GWHGAZTO080318, GWHGAZTO089814

Subgroup 5 (56):
GWHGAZTO000697 GWHGAZTO001778 GWHGAZTO004351 GWHGAZTO005140 GWHGAZTO006128 GWHGAZTO008461 GWHGAZTO009204 GWHGAZTO015531 GWHGAZTO015656 GWHGAZTO015663 GWHGAZTO017478 GWHGAZTO020043 GWHGAZTO020551 GWHGAZTO022325 GWHGAZTO023338 GWHGAZTO025234 GWHGAZTO025509 GWHGAZTO026847 GWHGAZTO027366 GWHGAZTO030956 GWHGAZTO032132 GWHGAZTO032420 GWHGAZTO035060 GWHGAZTO038063 GWHGAZTO040112
GWHGAZTO040224 GWHGAZTO042731 GWHGAZTO044091 GWHGAZTO046104 GWHGAZTO051924 GWHGAZTO053649 GWHGAZTO054317 GWHGAZTO054458 GWHGAZTO057469 GWHGAZTO058444 GWHGAZTO060798 GWHGAZTO061527 GWHGAZTO067299 GWHGAZTO067517 GWHGAZTO069196 GWHGAZTO071704 GWHGAZTO071989 GWHGAZTO072187 GWHGAZTO075245 GWHGAZTO075477 GWHGAZTO076735 GWHGAZTO077246 GWHGAZTO080626 GWHGAZTO081263 GWHGAZTO081476
GWHGAZTO083972 GWHGAZTO086855 GWHGAZTO091606 GWHGAZTO093113 GWHGAZTO095733 GWHGAZTO098342

MapMan bin: RNA biosynthesis > transcriptional regulation > C2C2 transcription factor superfamily
Identifier: 15.5.1
Parent bin: RNA biosynthesis > transcriptional regulation
Child terms with annotated genes: RNA biosynthesis > transcriptional regulation > C2C2 transcription factor superfamily > transcription factor (BBX-DBB) (19); RNA biosynthesis > transcriptional regulation > C2C2 transcription factor superfamily > transcription factor (BBX-CO) (25); RNA biosynthesis > transcriptional regulation > C2C2 transcription factor superfamily > GATA trancription factor families (50); RNA biosynthesis > transcriptional regulation > C2C2 transcription factor superfamily > transcription factor (YABBY) (16); RNA biosynthesis > transcriptional regulation > C2C2 transcription factor superfamily > transcription factor (DOF) (56)
